Organism: Schizosaccharomyces pombe

Inferred computationally, by protein orthology, from the curated human pathway; names of forms and residue numbers follow that pathway's proteins.

Steps (the source gives no order):

Reaction 1: pAMPK inactivates ACACB, inhibiting malonyl-CoA synthesis
Inputs: Btn-ACACB:2Mn2+ polymer [mitochondrial outer membrane] + ATP [cytosol]
Outputs: ADP [cytosol] + Btn-p-S222-ACACB:2Mn2+ polymer [mitochondrial outer membrane] + H+ [cytosol]
Catalyst: AMPK heterotrimer (active) [cytosol], AMP-activated protein kinase activity (active unit: p-T172-PRKAA2 (ssp2)) (EC 2.7.11.1)
Where:
  AMPK heterotrimer (active) = complex of p-T172-PRKAA2 (ssp2), PRKAB2 (amk2), PRKAG2 (cbs2)
  p-T172-PRKAA2 (ssp2): with O-phospho-L-threonine at 172
PMID: 15060529
Follows, from another pathway: Phosphorylated AMPK binds AMP

Reaction 2: Formation of Malonyl-CoA from Acetyl-CoA
Inputs: HCO3- + Ac-CoA + ATP
Outputs: ADP + Pi + Mal-CoA + H+
Location: cytosol
Catalyst: Btn-ACACA:2Mn2+ polymer, acetyl-CoA carboxylase activity (active unit: Btn-ACACA (cut6)) (EC 6.4.1.2)
Activators (+): CIT
Where:
  HCO3- = hydrogencarbonate
  Ac-CoA = acetyl-CoA(4-)
  Mal-CoA = malonyl-CoA(5-)
  CIT = citrate(3-)
PMID: 17223360, 20233797, 22123817, 18556348, 20457939, 24277613, 9099716, 10677481
Follows, from another pathway: ACLY tetramer transforms CIT to Ac-CoA

Reaction 3: Btn-ACACB:2Mn2+ polymer carboxylates Ac-CoA to form Mal-CoA
Inputs: HCO3- + Ac-CoA + ATP
Outputs: ADP + Pi + Mal-CoA + H+
Location: cytosol
Catalyst: Btn-ACACB:2Mn2+ polymer [mitochondrial outer membrane], acetyl-CoA carboxylase activity (active unit: Btn-ACACB (cut6)) (EC 6.4.1.2)
Activators (+): CIT
PMID: 17223360, 20233797, 22123817, 18556348, 20457939, 24277613, 10677481
Follows, from another pathway: ACLY tetramer transforms CIT to Ac-CoA

Participating genes (3): amk2, cbs2, ssp2

Name of the pathway: Carnitine shuttle
Reactome R-SPO-200425; GO: carnitine shuttle (GO:0006853)

Part of: Fatty acid metabolism

PMID: 11257506, 10856709